Biotin biosynthesis in Sphingomonas cavernae

Class: Cofactor biosynthesis. Proteins placed by automatic annotation (unreviewed entries).

Sub-pathway: 7,8-diaminononanoate from 8-amino-7-oxononanoate (SAM route)
Step 1 of 1: adenosylmethionine--8-amino-7-oxononanoate transaminase (EC 2.6.1.62). Genes: bioA (D3876_00285, A0A418WNQ4)
  (8S)-8-amino-7-oxononanoate + S-adenosyl-L-methionine = S-adenosyl-4-methylsulfanyl-2-oxobutanoate + (7R,8S)-7,8-diammoniononanoate [RHEA:16861]

Sub-pathway: biotin from 7,8-diaminononanoate
Step 1 of 2: dethiobiotin synthase (EC 6.3.3.3). Genes: bioD (D3876_00280, A0A418WNQ8)
  (7R,8S)-7,8-diammoniononanoate + CO2 + ATP = (4R,5S)-dethiobiotin + ADP + phosphate + 3 H(+) [RHEA:15805]
  (7R,8S)-8-amino-7-(carboxyamino)nonanoate + ATP = (4R,5S)-dethiobiotin + ADP + phosphate + H(+) [RHEA:63684]
Step 2 of 2: biotin synthase (EC 2.8.1.6). Genes: bioB (D3876_18600, A0A418W7D1)
  (4R,5S)-dethiobiotin + (sulfur carrier)-SH + 2 reduced [2Fe-2S]-[ferredoxin] + 2 S-adenosyl-L-methionine = (sulfur carrier)-H + biotin + 2 5'-deoxyadenosine + 2 L-methionine + 2 oxidized [2Fe-2S]-[ferredoxin] [RHEA:22060]
